A KEGG organism pathway
Organism: Pseudomonas syringae pv. tomato DC3000 (Prokaryotes > Bacteria > other Gammaproteobacteria > Pseudomonas)
The steps and any description are KEGG's general ones. This genome's genes are matched to them by orthology.

Interactions and regulation (reference wiring, genes placed by orthology)
- PSPTO_1893 [qseC] activates PSPTO_1894 [qseB] and kdpE by phosphorylation.
- psyI is linked to psyR via N-(3-Oxohexanoyl)-L-homoserine lactone/N-(3-Oxooctanoyl)homoserine lactone.
- psyR induces expression of psyI and psyR.
- psyR represses expression of psyR.
- crp/PSPTO_0313 [crp] induces expression of PSPTO_5267 [zur].
- syrR induces expression of ribA, ribD and PSPTO_4305 [oprM].

Genes
- hfq (PSPTO_4942): hfq protein [K03666]
- trpE (PSPTO_0568): anthranilate synthase, component I [K01657; EC 4.1.3.27]
- trpG (PSPTO_0592): anthranilate synthase, component II [K01658; EC 4.1.3.27]
- PSPTO_1772: phospho-2-dehydro-3-deoxyheptonate aldolase, class II [K01626; EC 2.5.1.54]
- aroF-1 (PSPTO_2275): phospho-2-dehydro-3-deoxyheptonate aldolase [K01626; EC 2.5.1.54]
- aroF-2 (PSPTO_3027): phospho-2-dehydro-3-deoxyheptonate aldolase [K01626; EC 2.5.1.54]
- PSPTO_1893: sensor histidine kinase [K07645; EC 2.7.13.3]
- PSPTO_1894: DNA-binding response regulator [K07666]
- kdpE (PSPTO_2246): KDP operon transcriptional regulatory protein kdpE [K07667]
- PSPTO_4539: transcriptional regulator, LuxR family, autoinducer-regulated [K07782]
- PSPTO_0486: ABC transporter, periplasmic substrate-binding protein [K02055]
- PSPTO_0563: polyamine ABC transporter, periplasmic polyamine-binding protein [K02055]
- PSPTO_2667: spermidine/putrescine ABC transporter, periplasmic spermidine/putrescine-binding protein, putative [K02055]
- PSPTO_3878: ABC transporter, periplasmic substrate-binding protein [K02055]
- PSPTO_4197: conserved hypothetical protein [K02055]
- PSPTO_2518: bacterial extracellular solute-binding domain protein [K02055]
- PSPTO_0565: polyamine ABC transporter, permease protein [K02053]
- PSPTO_2665: spermidine/putrescine ABC transporter, permease protein, putative [K02053]
- PSPTO_3881: polyamine ABC transporter, permease protein, putative [K02053]
- PSPTO_2522: ABC transporter, permease protein [K02053]
- PSPTO_0487: ABC transporter, permease protein [K02053]
- PSPTO_0488: ABC transporter, permease protein [K02053]
- PSPTO_0564: polyamine ABC transporter, permease protein [K02054]
- PSPTO_2523: ABC transporter, permease protein [K02054]
- PSPTO_2666: spermidine/putrescine ABC transporter, permease protein, putative [K02054]
- PSPTO_3880: polyamine ABC transporter, permease protein, putative [K02054]
- PSPTO_0562: polyamine ABC transporter, ATP-binding protein [K02052]
- PSPTO_2524: ABC transporter, ATP-binding protein [K02052]
- PSPTO_2664: spermidine/putrescine ABC transporter, ATP-binding protein [K02052]
- PSPTO_3882: polyamine ABC transporter, ATP-binding protein, putative [K02052]
- PSPTO_0489: ABC transporter, ATP-binding protein [K02052]
- PSPTO_4919: high affinity branched-chain amino acid ABC transporter, periplasmic amino acid-binding protein [K01999]
- PSPTO_4108: high-affinity branched-chain amino acid ABC transporter, periplasmic amino acid-binding protein [K01999]
- PSPTO_2419: regulatory protein, putative [K01999]
- PSPTO_2987: conserved hypothetical protein [K01999]
- braD (PSPTO_4918): high-affinity branched-chain amino acid ABC transporter, permease protein BraD [K01997]
- PSPTO_4109: high-affinity branched-chain amino acid ABC transporter, permease protein [K01997]
- PSPTO_2989: branched-chain amino acid ABC transporter, permease protein [K01997]
- braE (PSPTO_4917): high-affinity branched-chain amino acid ABC transporter, permease protein BraE [K01998]
- PSPTO_4110: high-affinity branched-chain amino acid ABC transporter, permease protein [K01998]
- PSPTO_2988: branched-chain amino acid ABC transporter, permease protein [K01998]
- PSPTO_4916: high affinity branched-chain amino acid ABC transporter, ATP-binding protein [K01995]
- PSPTO_4111: high-affinity branched-chain amino acid ABC transporter, ATP-binding protein [K01995]
- PSPTO_2990: branched-chain amino acid ABC transporter, ATP-binding protein [K01995]
- PSPTO_4915: high affinity branched-chain amino acid ABC transporter, ATP-binding protein [K01996]
- PSPTO_4112: high-affinity amino acid ABC transporter, ATP-binding protein [K01996]
- PSPTO_2986: branched-chain amino acid ABC transporter, ATP-binding protein [K01996]
- psyI (PSPTO_3864): autoinducer synthesis protein PsyI [K22956; EC 2.3.1.184]
- psyR (PSPTO_3863): transcriptional regulator PsyR [K19734]
- fadD-2 (PSPTO_4098): long-chain-fatty-acid--CoA ligase [K01897; EC 6.2.1.3]
- fadD-1 (PSPTO_4097): long-chain-fatty-acid--CoA ligase [K01897; EC 6.2.1.3]
- crp (PSPTO_0596): catabolite gene activator Crp [K10914]
- PSPTO_0313: cyclic nucleotide-binding protein [K10914]
- PSPTO_5267: zinc uptake regulation protein, putative [K09823]
- syrR (PSPTO_2828): transcriptional regulator SyrR [K20330]
- ribA (PSPTO_0696): GTP cyclohydrolase II [K01497; EC 3.5.4.25]
- ribD (PSPTO_0690): riboflavin biosynthesis protein RibD [K11752; EC 3.5.4.26, 1.1.1.193]
- PSPTO_4305: outer membrane efflux protein [K18139]
- PSPTO_0249: peptide ABC transporter, periplasmic peptide-binding protein [K02035]
- PSPTO_2576: peptide ABC transporter, periplasmic peptide-binding protein [K02035]
- PSPTO_2814: peptide ABC transporter, periplasmic peptide-binding protein [K02035]
- PSPTO_4534: peptide ABC transporter, periplasmic peptide-binding protein, putative [K02035]
- PSPTO_3248: dipeptide ABC transporter, periplasmic dipeptide-binding protein, putative [K02035]
- PSPTO_3088: nickel ABC transporter, periplasmic nickel-binding protein, putative [K02035]
- nikB (PSPTO_3089): nickel ABC transporter, permease protein [K02033]
- PSPTO_2575: peptide ABC transporter, permease protein [K02033]
- PSPTO_0250: peptide ABC transporter, permease protein [K02033]
- PSPTO_3249: dipeptide ABC transporter, permease protein DppB, putative [K02033]
- PSPTO_4538: peptide ABC transporter, permease protein [K02033]
- PSPTO_2810: peptide ABC transporter, permease protein [K02033]
- PSPTO_3090: nickel ABC transporter, permease protein, putative [K02034]
- PSPTO_2574: peptide ABC transporter, permease protein [K02034]
- PSPTO_2811: peptide ABC transporter, permease protein [K02034]
- PSPTO_0251: peptide ABC transporter, permease protein [K02034]
- PSPTO_3250: dipeptide ABC transporter, permease protein DppC, putative [K02034]
- PSPTO_4537: peptide ABC transporter, permease protein [K02034]
- PSPTO_4536: peptide ABC transporter, ATP-binding protein [K02031]
- PSPTO_0252: peptide ABC transporter, ATP-binding protein [K02031]
- PSPTO_3251: dipeptide ABC transporter, ATP-binding protein [K02031]
- PSPTO_3091: nickel ABC transporter, ATP-binding protein, putative [K02031]
- PSPTO_2573: peptide ABC transporter, ATP-binding protein [K02031]
- PSPTO_2812: peptide ABC transporter, ATP-binding protein [K02031]
- PSPTO_4535: peptide ABC transporter, ATP-binding protein [K02032]
- PSPTO_2572: peptide ABC transporter, ATP-binding protein [K02032]
- PSPTO_3252: dipeptide ABC transporter, ATP-binding protein [K02032]
- PSPTO_5612: inner membrane protein, 60 kDa [K03217]
- secE (PSPTO_0613): preprotein translocase, SecE subunit [K03073]
- secG (PSPTO_4493): preprotein translocase, SecG subunit [K03075]
- secY (PSPTO_0646): preprotein translocase, SecY subunit [K03076]
- yajC (PSPTO_1414): preprotein translocase, YajC subunit [K03210]
- secA (PSPTO_4400): preprotein translocase, SecA subunit [K03070; EC 7.4.2.8]
- ftsY (PSPTO_0427): signal recognition particle-docking protein FtsY [K03110]
- secB (PSPTO_5324): protein-export protein SecB [K03071]
- ffh (PSPTO_1472): signal recognition particle protein Ffh [K03106; EC 3.6.5.4]

The pathway described above: Quorum sensing - Pseudomonas syringae pv. tomato DC3000
KEGG pathway pst02024
Class: Cellular Processes > Cellular community - prokaryotes
